Oxidative Phosphorylation in Chelatococcus sambhunathii DSM 18167
Subsystem of EMBL GEMs Chelatococcus sambhunathii DSM 18167, a genome-scale metabolic model of Chelatococcus sambhunathii DSM 18167. It holds 18 reactions and 27 genes.
The model file names no subsystems; reactions are grouped by the subsystem or pathway that their identifiers have in BiGG, VMH, KEGG or MetaCyc, so a group may be only a fragment of its pathway.

1. CYO1b
   0.5 O2 + 2 Ferrocytochrome c C42H53FeN8O6S2 -> H2O + 2 Ferricytochrome c  (cytosol)
   Genes: WP_055458613.1 and WP_055459242.1 and WP_055459243.1 and WP_055459245.1

2. Cytochrome oxidase bd (ubiquinol-8: 2 protons) (CYTBD)
   2 H+ [cytosol] + 0.5 O2 [cytosol] + Ubiquinol-8 [cytosol] -> H2O [cytosol] + Ubiquinone-8 [cytosol] + 2 H+ [extracellular space]
   Genes: WP_055458526.1 and WP_055458943.1

3. Cytochrome oxidase bd (ubiquinol-8: 2 protons) (periplasm) (CYTBDpp)
   2 H+ [cytosol] + 0.5 O2 [cytosol] + Ubiquinol-8 [cytosol] -> H2O [cytosol] + Ubiquinone-8 [cytosol] + 2 H+ [periplasm]
   Genes: (WP_055458526.1 and WP_055458943.1) or (WP_055459225.1 and WP_055459226.1)

4. Glycerol-3-phosphate dehydrogenase (ubiquinone-8) (G3PD5)
   Glycerol 3-phosphate + Ubiquinone-8 -> Dihydroxyacetone phosphate + Ubiquinol-8  (cytosol)
   Genes: WP_096335367.1

5. Glucose dehydrogenase (ubiquinone-8 as acceptor) (periplasm) (GLCDpp)
   Ubiquinone-8 [cytosol] + D-Glucose [periplasm] + H2O [periplasm] -> Ubiquinol-8 [cytosol] + D-Gluconate [periplasm] + H+ [periplasm]
   Genes: WP_055457532.1

6. L-Lactate dehydrogenase (ubiquinone) (L_LACD2), EC 1.1.2.3
   L-Lactate + Ubiquinone-8 -> Pyruvate + Ubiquinol-8  (cytosol)
   Genes: WP_055458836.1 or (WP_055459324.1 and WP_055459389.1 and WP_055459390.1)

7. NADPH Quinone Reductase (Ubiquinone-8) (NADPHQR2)
   H+ + NADPH + Ubiquinone-8 -> NADP+ + Ubiquinol-8  (cytosol)
   Genes: WP_055458502.1

8. NAD transhydrogenase (NADTRHD), EC 1.6.1.3
   NAD+ + NADPH -> NADH + NADP+  (cytosol)
   Genes: WP_055457680.1 and WP_055457682.1

9. Nitrate reductase (Ubiquinol-8) (periplasm) (NO3R1pp)
   2 H+ [cytosol] + Nitrate [cytosol] + Ubiquinol-8 [cytosol] -> H2O [cytosol] + Nitrite [cytosol] + Ubiquinone-8 [cytosol] + 2 H+ [periplasm]

10. Nitrite Reductase (NADH) (NTRIR2x), EC 1.7.1.4
   5 H+ + 3 NADH + Nitrite -> 2 H2O + 3 NAD+ + Ammonium  (cytosol)
   Genes: WP_055460073.1 and WP_055460100.1

11. QRr
   H+ + NADPH + Ubiquinone -> NADP+ + Ubiquinol  (cytosol)
   Genes: WP_055460446.1

12. NAD(P) transhydrogenase (THD2), EC 1.6.1.1
   NADH [cytosol] + NADP+ [cytosol] + 2 H+ [extracellular space] -> 2 H+ [cytosol] + NAD+ [cytosol] + NADPH [cytosol]
   Genes: WP_055457680.1 and WP_055457682.1

13. NAD(P) transhydrogenase (periplasm) (THD2pp), EC 1.6.1.1
   NADH [cytosol] + NADP+ [cytosol] + 2 H+ [periplasm] -> 2 H+ [cytosol] + NAD+ [cytosol] + NADPH [cytosol]
   Genes: WP_055457680.1 and WP_055457682.1

14. Thioredoxin reductase (NADPH) (TRDR), EC 1.8.1.9
   H+ + NADPH + Oxidized thioredoxin -> NADP+ + Reduced thioredoxin  (cytosol)
   Genes: WP_055457522.1 or WP_055459584.1 or WP_055459786.1 or WP_055460402.1 or (WP_019403177.1 and WP_055457522.1) or (WP_055457522.1 and WP_055457985.1)

15. Cytochrome oxidase bd (menaquinol-8: 2 protons) (periplasm) (CYTBD2pp)
   2 H+ [cytosol] + Menaquinol 8 [cytosol] + 0.5 O2 [cytosol] -> H2O [cytosol] + Menaquinone 8 [cytosol] + 2 H+ [periplasm]
   Genes: WP_055458526.1 and WP_055458943.1

16. L-Lactate dehydrogenase (menaquinone) (L_LACD3), EC 1.1.2.3
   L-Lactate + Menaquinone 8 -> Menaquinol 8 + Pyruvate  (cytosol)
   Genes: WP_055458836.1 or (WP_055459324.1 and WP_055459389.1 and WP_055459390.1)

17. NADH dehydrogenase (menaquinone-8 & 0 protons) (NADH10)
   H+ + Menaquinone 8 + NADH -> Menaquinol 8 + NAD+  (cytosol)
   Genes: WP_055459201.1

18. NADPH Quinone Reductase (Menaquinone-8) (NADPHQR3)
   H+ + Menaquinone 8 + NADPH -> Menaquinol 8 + NADP+  (cytosol)
   Genes: WP_055459201.1